Valine, leucine and isoleucine degradation - Formosa sediminum
KEGG pathway fop00280
Organism: Formosa sediminum (Prokaryotes > Bacteria > Bacteroidota > Formosa)
Genes are placed on KEGG's reference pathway by orthology. The organism may not use every step.
Class: Metabolism > Amino acid metabolism

Propanoyl-CoA metabolism, propanoyl-CoA => succinyl-CoA (module M00741, partly present):
1) Propanoyl-CoA => (S)-Methylmalonyl-CoA. ATP + Propanoyl-CoA + HCO3- <=> ADP + Orthophosphate + (S)-Methylmalonyl-CoA (R01859, EC 6.4.1.3). Catalysed by propionyl-CoA carboxylase beta subunit: FNB79_12565.
2) (S)-Methylmalonyl-CoA <=> (R)-Methylmalonyl-CoA. (R)-Methylmalonyl-CoA <=> (S)-Methylmalonyl-CoA (R02765, EC 5.1.99.1). Catalysed by methylmalonyl-CoA/ethylmalonyl-CoA epimerase: mce (FNB79_06165).
3) (R)-Methylmalonyl-CoA <=> Succinyl-CoA (R00833, EC 5.4.99.2). Catalysed by methylmalonyl-CoA mutase: FNB79_06195, scpA (FNB79_06200), FNB79_16695, FNB79_16700.

Further reactions:
* L-Leucine <=> 4-Methyl-2-oxopentanoate. L-Leucine + 2-Oxoglutarate <=> 4-Methyl-2-oxopentanoate + L-Glutamate (R01090, EC 2.6.1.42). Catalysed by branched-chain amino acid aminotransferase: FNB79_07990, FNB79_15490.
* Enzyme N6-(dihydrolipoyl)lysine => Enzyme N6-(lipoyl)lysine. Enzyme N6-(dihydrolipoyl)lysine + NAD+ <=> Enzyme N6-(lipoyl)lysine + NADH + H+ (R07618, EC 1.8.1.4). Catalysed by dihydrolipoyl dehydrogenase: lpdA (FNB79_08380), lpdA (FNB79_12750).
* 3-Methylcrotonyl-CoA => 3-Methylglutaconyl-CoA. ATP + 3-Methylcrotonyl-CoA + HCO3- <=> ADP + Orthophosphate + 3-Methylglutaconyl-CoA (R04138, EC 6.4.1.4). Catalysed by 3-methylcrotonyl-CoA carboxylase beta subunit: FNB79_12435.
* (S)-3-Hydroxy-3-methylglutaryl-CoA => Acetoacetate. (S)-3-Hydroxy-3-methylglutaryl-CoA <=> Acetyl-CoA + Acetoacetate (R01360, EC 4.1.3.4). Catalysed by hydroxymethylglutaryl-CoA lyase: FNB79_09170.
* L-Leucine <=> 4-Methyl-2-oxopentanoate. L-Leucine + H2O + NAD+ <=> 4-Methyl-2-oxopentanoate + Ammonia + NADH + H+ (R01088, EC 1.4.1.9). Catalysed by leucine dehydrogenase: FNB79_15795.
* 2-Methylacetoacetyl-CoA => Propanoyl-CoA + Acetyl-CoA. Propanoyl-CoA + Acetyl-CoA <=> CoA + 2-Methylacetoacetyl-CoA (R00927, EC 2.3.1.16). Catalysed by acetyl-CoA acyltransferase: FNB79_10490.
* Acetyl-CoA <=> Acetoacetyl-CoA. 2 Acetyl-CoA <=> CoA + Acetoacetyl-CoA (R00238, EC 2.3.1.16, 2.3.1.9). Catalysed by acetyl-CoA C-acetyltransferase: FNB79_09525; acetyl-CoA acyltransferase: FNB79_10490.
* (S)-Methylmalonate semialdehyde => Methylmalonate. (S)-Methylmalonate semialdehyde + NAD+ + H2O <=> Methylmalonate + NADH + H+ (R03869, EC 1.2.1.3). Catalysed by aldehyde dehydrogenase (NAD+): FNB79_02930.
* L-Valine <=> 3-Methyl-2-oxobutanoic acid. L-Valine + 2-Oxoglutarate <=> 3-Methyl-2-oxobutanoic acid + L-Glutamate (R01214, EC 2.6.1.42). Catalysed by branched-chain amino acid aminotransferase: FNB79_07990, FNB79_15490.
* L-Valine <=> 3-Methyl-2-oxobutanoic acid. L-Valine + H2O + NAD+ <=> 3-Methyl-2-oxobutanoic acid + Ammonia + NADH + H+ (R01434, EC 1.4.1.9). Catalysed by leucine dehydrogenase: FNB79_15795.
* L-Isoleucine <=> (S)-3-Methyl-2-oxopentanoic acid. L-Isoleucine + 2-Oxoglutarate <=> (S)-3-Methyl-2-oxopentanoic acid + L-Glutamate (R02199, EC 2.6.1.42). Catalysed by branched-chain amino acid aminotransferase: FNB79_07990, FNB79_15490.

Other genes on the map:
* FNB79_03585: CoA transferase subunit
* FNB79_03575: CoA transferase subunit
